Organism: Simkaniaceae bacterium, genome GCA_018399055.1 (Chlamydiota); 5 of 8 orthologous groups of one pathway present.

- PlsC, 1-acyl-sn-glycerol-3-phosphate acyltransferase (COG0204; EC 2.3.1.51): KFB95_07865 (QVL55220.1, 897 aa), KFB95_09845 (QVL55589.1, 215 aa)
- Cls, Phosphatidylserine/phosphatidylglycerophosphate/cardiolipin synthase (COG1502; EC 2.7.8.8): KFB95_08245 (QVL55290.1, 275 aa), KFB95_09445 (QVL55512.1, 2125 aa)
- Psd, Phosphatidylserine decarboxylase (COG0688; EC 4.1.1.65): KFB95_00485 (QVL55714.1, 302 aa)
- PgsA, Phosphatidylglycerophosphate synthase (COG0558; EC 2.7.8.5): KFB95_08365 (QVL55313.1, 215 aa), KFB95_08600 (QVL55356.1, 194 aa), KFB95_10020 (QVL55622.1, 168 aa)
- PgpB, Membrane-associated phospholipid phosphatase (COG0671; EC 3.1.3.27): KFB95_04965 (QVL54673.1, 200 aa)
Not found in this genome: PlsB (COG2937), CdsA (COG0575), PgpA (COG1267)

Pathway or system: Phospholipid biosynthesis.
